One subsystem of EMBL GEMs Streptomyces rimosus subsp rimosus NRRL ISP 5260, a genome-scale metabolic model of Streptomyces rimosus subsp rimosus NRRL ISP 5260: 13 reactions and 28 genes.
The model file names no subsystems; reactions are grouped by the subsystem or pathway that their identifiers have in BiGG, VMH, KEGG or MetaCyc, so a group may be only a fragment of its pathway.

1. Aspartate kinase, EC 2.7.2.4
   L-Aspartate + ATP <-> 4-Phospho-L-aspartate + ADP  (cytosol)
   Genes: WP_003981423.1 or WP_003984653.1

2. Aspartate-semialdehyde dehydrogenase, EC 1.2.1.11
   L-Aspartate 4-semialdehyde + NADP+ + Phosphate <-> 4-Phospho-L-aspartate + H+ + NADPH  (cytosol)
   Genes: WP_003981424.1 or WP_003982455.1 or WP_003984651.1

3. L-allo-threonine dehydrogenase, EC 1.1.1.381
   L-Allo-threonine + NADP+ <-> L-2-Amino-3-oxobutanoate + H+ + NADPH  (cytosol)
   Genes: WP_003980973.1 or WP_003984537.1

4. Homoserine dehydrogenase (NADPH), EC 1.1.1.3
   L-Homoserine + NADP+ <-> L-Aspartate 4-semialdehyde + H+ + NADPH  (cytosol)
   Genes: WP_003981423.1 or WP_030185714.1

5. Dihydrodipicolinate synthase
   L-Aspartate 4-semialdehyde + Pyruvate -> 2,3-Dihydrodipicolinate + H+ + 2 H2O  (cytosol)
   Genes: WP_003980297.1 or WP_003982655.1 or WP_003987097.1 or WP_003987224.1

6. Dihydrodipicolinate reductase (NADPH), EC 1.3.1.26
   2,3-Dihydrodipicolinate + H+ + NADPH -> NADP+ + 2,3,4,5-Tetrahydrodipicolinate  (cytosol)
   Genes: WP_003982660.1

7. Tetrahydrodipicolinate succinylase, EC 2.3.1.117
   H2O + Succinyl-CoA + 2,3,4,5-Tetrahydrodipicolinate -> CoA + N-Succinyl-2-L-amino-6-oxoheptanedioate  (cytosol)
   Genes: WP_030180576.1

8. Succinyldiaminopimelate transaminase, EC 2.6.1.17
   2-Oxoglutarate + N-Succinyl-LL-2,6-diaminoheptanedioate <-> L-Glutamate + N-Succinyl-2-L-amino-6-oxoheptanedioate  (cytosol)
   Genes: WP_003979925.1 or WP_003981034.1 or WP_003985063.1 or WP_043979009.1

9. Homoserine kinase, EC 2.7.1.39
   ATP + L-Homoserine -> ADP + H+ + O-Phospho-L-homoserine  (cytosol)
   Genes: WP_003981333.1

10. Threonine synthase, EC 4.2.3.1
   H2O + O-Phospho-L-homoserine -> Phosphate + L-Threonine  (cytosol)
   Genes: WP_003981334.1 or WP_030179972.1

11. Succinyl-diaminopimelate desuccinylase, EC 3.5.1.18
   H2O + N-Succinyl-LL-2,6-diaminoheptanedioate -> LL-2,6-Diaminoheptanedioate + Succinate  (cytosol)
   Genes: WP_003985066.1 or WP_030177861.1

12. Diaminopimelate epimerase, EC 5.1.1.7
   LL-2,6-Diaminoheptanedioate <-> Meso-2,6-Diaminoheptanedioate  (cytosol)
   Genes: WP_003986652.1

13. Diaminopimelate decarboxylase, EC 4.1.1.20
   Meso-2,6-Diaminoheptanedioate + H+ -> CO2 + L-Lysine  (cytosol)
   Genes: WP_003979980.1 or WP_003981337.1 or WP_003982363.1 or WP_003987137.1

Genes: WP_003981424.1, WP_003982455.1, WP_003984651.1, WP_003981423.1, WP_003984653.1, WP_003980973.1, WP_003984537.1, WP_003979980.1, WP_003981337.1, WP_003982363.1, WP_003987137.1, WP_003986652.1, WP_003982660.1, WP_003980297.1, WP_003982655.1, WP_003987097.1, WP_003987224.1, WP_030185714.1, WP_003981333.1, WP_003985066.1, WP_030177861.1, WP_003979925.1, WP_003981034.1, WP_003985063.1, WP_043979009.1, WP_030180576.1, WP_003981334.1, WP_030179972.1

Subsystem: Threonine and Lysine Metabolism